A KEGG organism pathway
Organism: Mesocricetus auratus (golden hamster) (Eukaryotes > Animals > Mammals > Rodents)
Derived from the reference map by orthology, which does not show that the pathway is active here.

[Interactions and regulation (reference wiring, genes placed by orthology)]
Pan2 binds Pan3.
Pabpc1l group (Pabpc1l, Pabpc5, Pabpc1, Pabpc4l, Pabpc4, 101843657 [PABPC], 110339632 [PABPC], 101844539 [PABPC], 121139988 [PABPC]) binds Btg2 group (Btg2, Tob1, Btg4, Tob2, Btg1, Btg3, 101822964 [TOB]).
Pabpc1l group activates Pan3 by binding.
Pabpc1l group activates Cnot7/Cnot8.

[Genes]
Dcps (101839621): m7GpppX diphosphatase [K12584; EC 3.6.1.59]
Exosc1 (101838001): exosome complex component CSL4 isoform X1 [K07573]
Exosc2 (101835291): exosome complex component RRP4 [K03679]
Exosc3 (101844209): exosome complex component RRP40 [K03681]
Exosc8 (101830530): exosome complex component RRP43 isoform X1 [K12586]
Exosc6 (101822935): exosome complex component MTR3 [K12587]
Exosc7 (101837091): exosome complex component RRP42 [K12589]
Exosc4 (101838373): exosome complex component RRP41 [K11600]
Exosc5 (101834867): exosome complex component RRP46 [K12590]
Exosc9 (101842509): exosome complex component RRP45 isoform X1 [K03678]
Dis3 (101841709): exosome complex exonuclease RRP44 isoform X1 [K12585; EC 3.1.13.-]
Exosc10 (101835009): exosome component 10 isoform X1 [K12591; EC 3.1.13.-]
C1d (101837417): nuclear nucleic acid-binding protein C1D [K12592]
Mphosph6 (101832280): M-phase phosphoprotein 6 isoform X1 [K12593]
Dis3l (101830607): DIS3-like exonuclease 1 isoform X1 [K18681; EC 3.1.13.-]
Tent4a (101836167): terminal nucleotidyltransferase 4A isoform X1 [K03514; EC 2.7.7.19]
Tent4b (101839589): terminal nucleotidyltransferase 4B isoform X2 [K03514; EC 2.7.7.19]
Zcchc7 (101832814): zinc finger CCHC domain-containing protein 7 [K12597]
Mtrex (101842574): exosome RNA helicase MTR4 [K12598; EC 5.6.2.6]
Skic2 (101830400): helicase SKI2W isoform X2 [K12599; EC 5.6.2.6]
Skic3 (101839354): tetratricopeptide repeat protein 37 isoform X1 [K12600]
Skic8 (101838846): WD repeat-containing protein 61 [K12602]
Cnot6 (101833244): CCR4-NOT transcription complex subunit 6 isoform X1 [K12603; EC 3.1.13.4]
Cnot6l (101830139): CCR4-NOT transcription complex subunit 6-like isoform X1 [K12603; EC 3.1.13.4]
Cnot1 (101843614): CCR4-NOT transcription complex subunit 1 isoform X1 [K12604]
Cnot2 (101841916): CCR4-NOT transcription complex subunit 2 isoform X3 [K12605]
Cnot3 (101833966): CCR4-NOT transcription complex subunit 3 isoform X4 [K12580]
Cnot4 (101841921): CCR4-NOT transcription complex subunit 4 isoform X2 [K10643; EC 2.3.2.27]
Cnot7 (101838186): CCR4-NOT transcription complex subunit 7 isoform X1 [K12581]
Cnot8 (101834961): CCR4-NOT transcription complex subunit 8 isoform X1 [K12581]
Cnot9 (101844545): CCR4-NOT transcription complex subunit 9 isoform X1 [K12606]
Cnot10 (101838666): CCR4-NOT transcription complex subunit 10 isoform X4 [K12607]
Dhx36 (101840573): ATP-dependent DNA/RNA helicase DHX36 [K14442; EC 5.6.2.6]
Pnldc1 (101838905): poly(A)-specific ribonuclease PNLDC1 [K01148; EC 3.1.13.4]
Parn (101839677): poly(A)-specific ribonuclease PARN isoform X1 [K01148; EC 3.1.13.4]
Btg2 (101844918): protein BTG2 [K14443]
Tob1 (101839476): protein Tob1 [K14443]
Btg4 (101830421): protein BTG4 [K14443]
Tob2 (101839979): protein Tob2 [K14443]
Btg1 (101835566): protein BTG1 [K14443]
Btg3 (101828091): protein BTG3 [K14443]
101822964: protein BTG1-like [K14443]
Pabpc1l (101837745): polyadenylate-binding protein 1-like isoform X1 [K13126]
101843657: polyadenylate-binding protein 1-like [K13126]
Pabpc5 (101826002): polyadenylate-binding protein 5 [K13126]
Pabpc1 (101843483): polyadenylate-binding protein 1 [K13126]
Pabpc4l (101828632): polyadenylate-binding protein 4-like [K13126]
110339632: polyadenylate-binding protein 1-like 2 [K13126]
Pabpc4 (101839611): polyadenylate-binding protein 4 isoform X1 [K13126]
101844539: polyadenylate-binding protein 1-like [K13126]
121139988: polyadenylate-binding protein 1-like 2 [K13126]
Pan2 (101827077): PAN2-PAN3 deadenylation complex catalytic subunit PAN2 isoform X1 [K12571; EC 3.1.13.4]
Pan3 (101840957): LOW QUALITY PROTEIN: PAN2-PAN3 deadenylation complex subunit PAN3 [K12572]
Dcp1a (101825790): mRNA-decapping enzyme 1A isoform X1 [K12610; EC 3.-.-.-]
Dcp1b (101835216): mRNA-decapping enzyme 1B isoform X1 [K12611; EC 3.-.-.-]
Dcp2 (101836696): m7GpppN-mRNA hydrolase [K12613; EC 3.6.1.62]
Ddx6 (101833322): probable ATP-dependent RNA helicase DDX6 [K12614; EC 5.6.2.7]
Edc3 (101844806): enhancer of mRNA-decapping protein 3 [K12615]
121138234: enhancer of mRNA-decapping protein 3-like isoform X1 [K12615]
Edc4 (101832553): enhancer of mRNA-decapping protein 4 isoform X7 [K12616]
Patl1 (101823589): protein PAT1 homolog 1 isoform X1 [K12617]
Xrn1 (101836133): 5'-3' exoribonuclease 1 isoform X1 [K12618; EC 3.1.13.-]
Xrn2 (101837597): 5'-3' exoribonuclease 2 isoform X1 [K12619; EC 3.1.13.-]
101840553: U8 snoRNA-decapping enzyme isoform X2 [K16855; EC 3.6.1.62, 3.6.1.64]
101823712: U8 snoRNA-decapping enzyme [K16855; EC 3.6.1.62, 3.6.1.64]
Lsm1 (101839630): U6 snRNA-associated Sm-like protein LSm1 [K12620]
Lsm2 (101828344): U6 snRNA-associated Sm-like protein LSm2 [K12621]
101843944: U6 snRNA-associated Sm-like protein LSm3 [K12622]
Lsm3 (121136919): U6 snRNA-associated Sm-like protein LSm3 [K12622]
Lsm4 (101830297): U6 snRNA-associated Sm-like protein LSm4 isoform X1 [K12623]
101825942: U6 snRNA-associated Sm-like protein LSm5 [K12624]
Lsm5 (101841689): U6 snRNA-associated Sm-like protein LSm5 isoform X1 [K12624]
Lsm6 (101830615): U6 snRNA-associated Sm-like protein LSm6 [K12625]
Lsm7 (101838265): U6 snRNA-associated Sm-like protein LSm7 isoform X1 [K12626]
106021866: U6 snRNA-associated Sm-like protein LSm8 [K12627]
Lsm8 (121133000): LSM8 homolog, U6 small nuclear RNA associated [K12627]
Eno1 (101829906): alpha-enolase [K01689; EC 4.2.1.11]
101824431: LOW QUALITY PROTEIN: alpha-enolase-like [K01689; EC 4.2.1.11]
Eno2 (101844253): gamma-enolase [K01689; EC 4.2.1.11]
Eno3 (101839187): beta-enolase isoform X2 [K01689; EC 4.2.1.11]
Pnpt1 (101824867): polyribonucleotide nucleotidyltransferase 1, mitochondrial [K00962; EC 2.7.7.8]
Pfkl (101832271): ATP-dependent 6-phosphofructokinase, liver type isoform X1 [K00850; EC 2.7.1.11]
Pfkm (101830760): ATP-dependent 6-phosphofructokinase, muscle type isoform X1 [K00850; EC 2.7.1.11]
Pfkp (101840180): ATP-dependent 6-phosphofructokinase, platelet type isoform X1 [K00850; EC 2.7.1.11]
Hspa9 (101837753): stress-70 protein, mitochondrial [K04043]
106021236: 60 kDa heat shock protein, mitochondrial-like [K04077; EC 5.6.1.7]
Hspd1 (101844216): 60 kDa heat shock protein, mitochondrial [K04077; EC 5.6.1.7]
121137093: LOW QUALITY PROTEIN: 60 kDa heat shock protein, mitochondrial-like [K04077; EC 5.6.1.7]

The pathway described above: RNA degradation - Mesocricetus auratus (golden hamster)
KEGG pathway maua03018
Class: Genetic Information Processing > Folding, sorting and degradation

The correct processing, quality control and turnover of cellular RNA molecules are critical to many aspects in the expression of genetic information. In eukaryotes, two major pathways of mRNA decay exist and both pathways are initiated by poly(A) shortening of the mRNA. In the 5' to 3' pathway, this is followed by decapping which then permits the 5' to 3' exonucleolytic degradation of transcripts. In the 3' to 5' pathway, the exosome, a large multisubunit complex, plays a key role. The exosome exists in archaeal cells, too. In bacteria, endoribonuclease E, a key enzyme involved in RNA decay and processing, organizes a protein complex called degradosome. RNase E or R interacts with the phosphate-dependent exoribonuclease polynucleotide phosphorylase, DEAD-box helicases, and additional factors in the RNA-degrading complex.

[Related pathways]
mRNA surveillance pathway
